UMP biosynthesis via de novo pathway in Cyclopterus lumpus

Class: Pyrimidine metabolism. Proteins placed by automatic annotation (unreviewed entries).

Sub-pathway: (S)-dihydroorotate from bicarbonate
Step 2 of 3: aspartate carbamoyltransferase (EC 2.1.3.2); carbamoyl-phosphate synthase (glutamine-hydrolyzing) (EC 6.3.5.5); dihydroorotase (EC 3.5.2.3); carbamoyl-phosphate synthase (ammonia) (EC 6.3.4.16); glutaminase (EC 3.5.1.2). Genes: ENSCLMG00005012859.1 (A0A8C3A3V0)
  carbamoyl phosphate + L-aspartate = N-carbamoyl-L-aspartate + phosphate + H(+) [RHEA:20013]
  hydrogencarbonate + L-glutamine + 2 ATP + H2O = carbamoyl phosphate + L-glutamate + 2 ADP + phosphate + 2 H(+) [RHEA:18633]
  (S)-dihydroorotate + H2O = N-carbamoyl-L-aspartate + H(+) [RHEA:24296]
  hydrogencarbonate + NH4(+) + 2 ATP = carbamoyl phosphate + 2 ADP + phosphate + 2 H(+) [RHEA:18029]
  L-glutamine + H2O = L-glutamate + NH4(+) [RHEA:15889]

Sub-pathway: orotate from (S)-dihydroorotate (quinone route)
Step 1 of 1: dihydroorotate dehydrogenase (quinone) (EC 1.3.5.2). Genes: dhodh (A0A8C2WJJ3)
  (S)-dihydroorotate + a quinone = orotate + a quinol [RHEA:30187]

Sub-pathway: UMP from orotate
Step 2 of 2: orotidine-5'-phosphate decarboxylase (EC 4.1.1.23); orotate phosphoribosyltransferase (EC 2.4.2.10). Genes: umps (A0A8C3A6N5)
  orotidine 5'-phosphate + H(+) = UMP + CO2 [RHEA:11596]
  orotidine 5'-phosphate + diphosphate = orotate + 5-phospho-alpha-D-ribose 1-diphosphate [RHEA:10380]
